# Tyrosine Biosynthesis (SMP0321987, PW327662)

Organism: Dialister succinatiphilus YIT 11850
Category: Metabolite Pathway / Metabolic
Propagated by homology from SMP0000826

## Compounds and other labels in the diagram
2-iminoacetate; 4-Hydroxyphenylpyruvic acid; 5'-Deoxyadenosine; Carbon dioxide; Chorismate; Hydrogen Ion; L-Glutamic acid; L-Methionine; L-Tyrosine; NAD; NADH; NADP; NADPH; O-Phosphotyrosine; Oxoglutaric acid; p-Cresol; Phosphate; Prephenate; S-Adenosylmethionine; Water

## Description
Tyrosine is one of the amino acid used in protein synthesis. The tyrosine biosynthesis pathways is connected with the chorismate biosynthesis pathway. Chorismate biosynthesis produce the chorismate, which can further be converted to prephenate by T-protein. Combined with cofactor, NAD, prephenate has been further converted to 4-Hydroxyphenylpyruvic acid by T-protein with generated NADH and carbon dioxide. Tyrosine aminotransferase catalyzes 4-Hydroxyphenylpyruvic acid to tyrosine, and also converts glutamic acid to oxoglutaric acid. Tyrosine will be further catalyzed into various molecules such as 2-iminoacetate, p-Cresol, 5'Deoxyadenosine and L-Methionine; or it will be exported from cell via the lysine exporter.